# Tryptophan metabolism - Priestia aryabhattai
KEGG pathway parh00380
Organism: Priestia aryabhattai (Prokaryotes > Bacteria > Bacilli > Priestia)
Derived from the reference map by orthology, which does not show that the pathway is active here.
Only part of this genome's gene assignments is listed here.
Class: Metabolism > Amino acid metabolism

Reactions
* 2-Amino-3-carboxymuconate semialdehyde => 2-Aminomuconate semialdehyde. 2-Amino-3-carboxymuconate semialdehyde <=> 2-Aminomuconate semialdehyde + CO2 (R04323, EC 4.1.1.45). Catalysed by aminocarboxymuconate-semialdehyde decarboxylase: I5S86_19085.
* 5-Hydroxy-L-tryptophan => Serotonin. 5-Hydroxy-L-tryptophan <=> Serotonin + CO2 (R02701, EC 4.1.1.28). Catalysed by aromatic-L-amino-acid/L-tryptophan decarboxylase: I5S86_12580.
* L-Tryptophan => Tryptamine. L-Tryptophan <=> Tryptamine + CO2 (R00685, EC 4.1.1.105, 4.1.1.28). Catalysed by aromatic-L-amino-acid/L-tryptophan decarboxylase: I5S86_12580.
* 3-Hydroxyanthranilate => Cinnavalininate. 2 3-Hydroxyanthranilate + 4 Oxygen <=> Cinnavalininate + 2 Superoxide + 2 Hydrogen peroxide + 2 H+ (R02670, EC 1.11.1.21, 1.11.1.6). Catalysed by catalase: katE (I5S86_00315), I5S86_11510; catalase-peroxidase: katG (I5S86_12635).
* (Indol-3-yl)acetamide => Indole-3-acetate. (Indol-3-yl)acetamide + H2O <=> Indole-3-acetate + Ammonia (R03096, EC 3.5.1.4). Catalysed by amidase: I5S86_17015.
* 3-Hydroxykynurenamine => 4,8-Dihydroxyquinoline. 3-Hydroxykynurenamine + Oxygen <=> 4,8-Dihydroxyquinoline + Ammonia + Hydrogen peroxide (R04907, EC 1.4.3.4). Catalysed by monoamine oxidase: I5S86_03300.
* 2-Oxoadipate => Glutaryl-CoA. 2-Oxoadipate + CoA + NAD+ <=> Glutaryl-CoA + CO2 + NADH + H+ (R01933, EC 1.2.1.-). Catalysed by dihydrolipoyl dehydrogenase: lpdA (I5S86_00470), lpdA (I5S86_20385), lpdA (I5S86_21445); 2-oxoglutarate dehydrogenase E2 component (dihydrolipoamide succinyltransferase): odhB (I5S86_20390).
* Crotonoyl-CoA => (S)-3-Hydroxybutanoyl-CoA. (S)-3-Hydroxybutanoyl-CoA <=> Crotonoyl-CoA + H2O (R03026, EC 4.2.1.17). Catalysed by enoyl-CoA hydratase: I5S86_20100; 3-hydroxyacyl-CoA dehydrogenase / enoyl-CoA hydratase / 3-hydroxybutyryl-CoA epimerase / enoyl-CoA isomerase: fadB (I5S86_09175).
* (S)-3-Hydroxybutanoyl-CoA => Acetoacetyl-CoA. (S)-3-Hydroxybutanoyl-CoA + NAD+ <=> Acetoacetyl-CoA + NADH + H+ (R01975, EC 1.1.1.35). Catalysed by 3-hydroxyacyl-CoA dehydrogenase / enoyl-CoA hydratase / 3-hydroxybutyryl-CoA epimerase / enoyl-CoA isomerase: fadB.
* Acetoacetyl-CoA => Acetyl-CoA. 2 Acetyl-CoA <=> CoA + Acetoacetyl-CoA (R00238, EC 2.3.1.9). Catalysed by acetyl-CoA C-acetyltransferase: I5S86_04935, I5S86_11645, I5S86_12435, I5S86_20110, I5S86_25620.
* 5-Hydroxykynurenine => 5-Hydroxykynurenamine. 5-Hydroxykynurenamine + CO2 <=> 5-Hydroxykynurenine (R04909, EC 4.1.1.28). Catalysed by aromatic-L-amino-acid/L-tryptophan decarboxylase: I5S86_12580.
* 5-Hydroxykynurenamine => 4,6-Dihydroxyquinoline. 5-Hydroxykynurenamine + H2O + Oxygen <=> 4,6-Dihydroxyquinoline + Ammonia + Hydrogen peroxide + H2O (R04908, EC 1.4.3.4). Catalysed by monoamine oxidase: I5S86_03300.
* Serotonin => 5-Hydroxyindoleacetaldehyde. Serotonin + H2O + Oxygen <=> 5-Hydroxyindoleacetaldehyde + Ammonia + Hydrogen peroxide (R02908, EC 1.4.3.4). Catalysed by monoamine oxidase: I5S86_03300.
* Tryptamine => Indole-3-acetaldehyde. Tryptamine + H2O + Oxygen <=> Indole-3-acetaldehyde + Ammonia + Hydrogen peroxide (R02173, EC 1.4.3.4). Catalysed by monoamine oxidase: I5S86_03300.
